Pathway: Arachidonic acid metabolism - Microbulbifer sp. THAF38
KEGG pathway mict00590
Organism: Microbulbifer sp. THAF38 (Prokaryotes > Bacteria > other Gammaproteobacteria > Microbulbifer)
Projected from a reference pathway through KEGG orthologs, so not all of it need apply to this organism.
Class: Metabolism > Lipid metabolism

Reactions:
Phosphatidylcholine <=> Arachidonate. Phosphatidylcholine + H2O <=> 1-Acyl-sn-glycero-3-phosphocholine + Arachidonate (R01317, EC 3.1.1.4). Catalysed by phospholipase A1/A2: pldA (FIU95_16345).
Leukotriene A4 => Leukotriene B4. Leukotriene A4 + H2O <=> Leukotriene B4 (R03057, EC 3.3.2.6). Catalysed by leukotriene-A4 hydrolase: pepN1 (FIU95_01565).
